Organism: Hipposideros armiger. Proteins placed by automatic annotation (unreviewed entries).

Member: glucosylceramidase (EC 3.2.1.45); galactosylceramidase (EC 3.2.1.46). Genes: GBA (A0A8B7T0T3)
  cholesteryl 3-beta-D-glucoside + H2O = cholesterol + D-glucose [RHEA:11956]
  a beta-D-glucosyl-(1<->1')-N-acylsphing-4-enine + cholesterol = cholesteryl 3-beta-D-glucoside + an N-acylsphing-4-enine [RHEA:58264]
  a beta-D-glucosyl-(1<->1')-N-acylsphing-4-enine + H2O = an N-acylsphing-4-enine + D-glucose [RHEA:13269]
  beta-D-glucosyl-N-(9Z-octadecenoyl)-sphing-4E-enine + cholesterol = N-(9Z-octadecenoyl)-sphing-4-enine + cholesteryl 3-beta-D-glucoside [RHEA:58324]
  a beta-D-galactosyl-(1<->1')-N-acylsphing-4-enine + cholesterol = cholesteryl 3-beta-D-galactoside + an N-acylsphing-4-enine [RHEA:70235]
  a beta-D-galactosyl-(1<->1')-N-acylsphing-4-enine + H2O = D-galactose + an N-acylsphing-4-enine [RHEA:14297]
  1-(beta-D-galactosyl)-N-dodecanoylsphing-4-enine + cholesterol = cholesteryl 3-beta-D-galactoside + N-dodecanoylsphing-4-enine [RHEA:70255]
  a beta-D-xylosyl-(1<->1')-N-acylsphing-4-enine + cholesterol = cholesteryl 3-beta-D-xyloside + an N-acylsphing-4-enine [RHEA:70239]
  beta-D-glucosyl-N-octanoylsphing-4E-enine + cholesterol = N-octanoylsphing-4-enine + cholesteryl 3-beta-D-glucoside [RHEA:70303]
  beta-D-glucosyl-(1<->1')-N-(15Z-tetracosenoyl)-sphing-4-enine + cholesterol = N-(15Z-tetracosenoyl)-sphing-4-enine + cholesteryl 3-beta-D-glucoside [RHEA:70315]
  beta-D-glucosyl-N-dodecanoylsphing-4-enine + cholesterol = N-dodecanoylsphing-4-enine + cholesteryl 3-beta-D-glucoside [RHEA:70307]
  beta-D-xylosyl-(1<->1')-N-(9Z-octadecenoyl)-sphing-4-enine + cholesterol = cholesteryl 3-beta-D-xyloside + N-(9Z-octadecenoyl)-sphing-4-enine [RHEA:70251]
  beta-D-glucosyl-(1<->1)-N-octadecanoylsphing-4-enine + cholesterol = cholesteryl 3-beta-D-glucoside + N-octadecanoylsphing-4-enine [RHEA:70311]
Member: cholesterol monooxygenase (side-chain-cleaving) (EC 1.14.15.6). Genes: CYP11A1 (A0A8B7TFD1)
  (20R,22R)-20,22-dihydroxycholesterol + 2 reduced [adrenodoxin] + O2 + 2 H(+) = 4-methylpentanal + pregnenolone + 2 oxidized [adrenodoxin] + 2 H2O [RHEA:34343]
  6 reduced [adrenodoxin] + cholesterol + 3 O2 + 6 H(+) = 4-methylpentanal + pregnenolone + 6 oxidized [adrenodoxin] + 4 H2O [RHEA:35739]
  2 reduced [adrenodoxin] + cholesterol + O2 + 2 H(+) = (22R)-hydroxycholesterol + 2 oxidized [adrenodoxin] + H2O [RHEA:34335]
Member: cholesterol monooxygenase (side-chain-cleaving) (EC 1.14.15.6). Genes: CYP11A1 (A0A8B7TED8)
  6 reduced [adrenodoxin] + cholesterol + 3 O2 + 6 H(+) = 4-methylpentanal + pregnenolone + 6 oxidized [adrenodoxin] + 4 H2O [RHEA:35739]
  (20R,22R)-20,22-dihydroxycholesterol + 2 reduced [adrenodoxin] + O2 + 2 H(+) = 4-methylpentanal + pregnenolone + 2 oxidized [adrenodoxin] + 2 H2O [RHEA:34343]
  2 reduced [adrenodoxin] + cholesterol + O2 + 2 H(+) = (22R)-hydroxycholesterol + 2 oxidized [adrenodoxin] + H2O [RHEA:34335]
Member. Genes: STAR (A0A8B7T0B2)
  cholesterol(in) = cholesterol(out) [RHEA:39747]

Pathway: cholesterol metabolism (steroid metabolism) in Hipposideros armiger.
